# Bacterial chemotaxis - Pseudomonas koreensis
KEGG pathway pkr02030
Organism: Pseudomonas koreensis (Prokaryotes > Bacteria > other Gammaproteobacteria > Pseudomonas)
The steps and any description are KEGG's general ones. This genome's genes are matched to them by orthology.
Class: Cellular Processes > Cell motility

Chemotaxis is the process by which cells sense chemical gradients in their environment and then move towards more favorable conditions. In chemotaxis, events at the receptors control autophosphorylation of the CheA histidine kinase, and the phosphohistidine is the substrate for the response regulator CheY, which catalyzes the transfer of the phosphoryl group to a conserved aspartate. The resulting CheY-P can interact with the switch mechanism in the motor. This interaction causes a change in behavior, such as in direction or speed of rotation of flagella.

[Interactions and regulation (reference wiring, genes placed by orthology)]
  AYO71_10715 [cheA] activates AYO71_10705 [cheY], AYO71_10720 [cheB]/AYO71_17395 [cheB] and AYO71_23285 [cheV]/AYO71_25160 [cheV]/AYO71_21585 [cheV] by phosphorylation.
  AYO71_10720 [cheB]/AYO71_17395 [cheB] activates and inhibits AYO71_01030 [mcp] group (AYO71_01030 [mcp], AYO71_04990 [mcp], AYO71_05010 [mcp], AYO71_06745 [mcp], AYO71_04550 [mcp], AYO71_04645 [mcp], AYO71_02180 [mcp], AYO71_03565 [mcp], AYO71_06400 [mcp], AYO71_11045 [mcp], AYO71_15395 [mcp], AYO71_16005 [mcp], AYO71_16215 [mcp], AYO71_20410 [mcp], AYO71_20420 [mcp], AYO71_16530 [mcp], AYO71_20945 [mcp], AYO71_25455 [mcp], AYO71_25710 [mcp], AYO71_17600 [mcp], AYO71_26050 [mcp], AYO71_18325 [mcp], AYO71_18600 [mcp], AYO71_22975 [mcp], AYO71_18885 [mcp], AYO71_23550 [mcp], AYO71_23575 [mcp], AYO71_23680 [mcp], AYO71_23860 [mcp], AYO71_24105 [mcp]) and AYO71_12110 [aer] by demethylation.
  AYO71_12110 [aer] activates the complex of AYO71_10740 [cheW]/AYO71_10745 [cheW] + AYO71_10715 [cheA].
  AYO71_01030 [mcp] group activates the complex of AYO71_10740 [cheW]/AYO71_10745 [cheW] + AYO71_10715 [cheA].
  AYO71_10705 [cheY] acts indirectly on the complex of fliN + AYO71_10625 [fliM] + AYO71_10580 [fliG].
  The complex of fliN + AYO71_10625 [fliM] + AYO71_10580 [fliG] acts indirectly on the complex of motC/AYO71_05315 [motA] + AYO71_10730 [motB]/AYO71_05320 [motB].
  AYO71_17400 [cheR]/AYO71_23280 [cheR] activates and inhibits AYO71_01030 [mcp] group and AYO71_12110 [aer] by methylation.
  AYO71_10710 [cheZ] inhibits AYO71_10705 [cheY] by dephosphorylation.
  fliN inhibits AYO71_10705 [cheY] by dephosphorylation.
  D-Ribose activates AYO71_12565 [rbsB].
  Dipeptide activates AYO71_06875 [dppA] group (AYO71_06875 [dppA], AYO71_06885 [dppA], AYO71_06890 [dppA], AYO71_00915 [dppA]).

[Genes]
  AYO71_01030: chemotaxis protein [K03406]
  AYO71_04990: chemotaxis protein [K03406]
  AYO71_05010: chemotaxis protein [K03406]
  AYO71_06745: chemotaxis protein [K03406]
  AYO71_04550: chemotaxis protein [K03406]
  AYO71_04645: chemotaxis protein [K03406]
  AYO71_02180: pili assembly chaperone [K03406]
  AYO71_03565: chemotaxis protein [K03406]
  AYO71_06400: chemotaxis protein [K03406]
  AYO71_11045: chemotaxis protein [K03406]
  AYO71_15395: chemotaxis protein [K03406]
  AYO71_16005: chemotaxis protein [K03406]
  AYO71_16215: chemotaxis protein [K03406]
  AYO71_20410: chemotaxis protein [K03406]
  AYO71_20420: chemotaxis protein [K03406]
  AYO71_16530: hypothetical protein [K03406]
  AYO71_20945: chemotaxis protein [K03406]
  AYO71_25455: chemotaxis protein [K03406]
  AYO71_25710: chemotaxis protein [K03406]
  AYO71_17600: chemotaxis protein [K03406]
  AYO71_26050: chemotaxis protein [K03406]
  AYO71_18325: chemotaxis protein [K03406]
  AYO71_18600: chemotaxis protein [K03406]
  AYO71_22975: chemotaxis protein [K03406]
  AYO71_18885: histidine kinase [K03406]
  AYO71_23550: chemotaxis protein [K03406]
  AYO71_23575: chemotaxis protein [K03406]
  AYO71_23680: pili assembly chaperone [K03406]
  AYO71_23860: chemotaxis protein [K03406]
  AYO71_24105: chemotaxis protein [K03406]
  AYO71_12110: chemotaxis protein [K03776]
  AYO71_12565: LacI family transcriptional regulator [K10439]
  AYO71_06875: peptide ABC transporter substrate-binding protein [K12368]
  AYO71_06885: peptide ABC transporter substrate-binding protein [K12368]
  AYO71_06890: peptide ABC transporter substrate-binding protein [K12368]
  AYO71_00915: peptide ABC transporter substrate-binding protein [K12368]
  AYO71_10715: chemotaxis protein CheA [K03407; EC 2.7.13.3]
  AYO71_10740: chemotaxis protein CheW [K03408]
  AYO71_10745: chemotaxis protein CheW [K03408]
  AYO71_10705: histidine kinase [K03413]
  AYO71_10710: protein phosphatase [K03414]
  AYO71_10720: chemotaxis response regulator protein-glutamate methylesterase [K03412; EC 3.1.1.61, 3.5.1.44]
  AYO71_17395: chemotaxis protein CheB [K03412; EC 3.1.1.61, 3.5.1.44]
  AYO71_23285: chemotaxis protein CheW [K03415]
  AYO71_25160: chemotaxis protein CheW [K03415]
  AYO71_21585: chemotaxis protein CheW [K03415]
  AYO71_17400: chemotaxis protein CheR [K00575; EC 2.1.1.80]
  AYO71_23280: chemotaxis protein [K00575; EC 2.1.1.80]
  AYO71_10580: flagellar motor switch protein FliG [K02410]
  AYO71_10625: flagellar motor switch protein FliM [K02416]
  fliN (AYO71_10630): flagellar motor switch protein [K02417]
  motC (AYO71_10725): flagellar motor protein [K02556]
  AYO71_05315: flagellar motor stator protein MotA [K02556]
  AYO71_10730: flagellar motor protein MotD [K02557]
  AYO71_05320: flagellar motor protein MotB [K02557]

[Compounds on the reference map, across all species]
L-Aspartate; Dipeptide; D-Ribose; D-Galactose; Maltose; Serine

[Related pathways]
  Flagellar assembly
